Clusters of the STRING functional association network
Organism: Massilia sp. KIM

Histidine kinase, and LytTR DNA-binding domain: OON62158.1 (DNA-binding response regulator); OON62159.1 (Sensor histidine kinase); OON62820.1 (Hypothetical protein); OON62821.1 (DNA-binding response regulator); OON64682.1 (DNA-binding response regulator); OON63377.1 (Sensor histidine kinase); OON64689.1 (DNA-binding response regulator); OON63429.1 (Sensor histidine kinase); OON63430.1 (Hypothetical protein); OON63431.1 (Hypothetical protein); OON63733.1 (Sensor histidine kinase); OON63734.1 (DNA-binding response regulator); OON60263.1 (Sensor histidine kinase); OON60264.1 (DNA-binding response regulator); OON60397.1 (Hypothetical protein); OON60398.1 (DNA-binding response regulator)
Histidine kinase, and LytTR DNA-binding domain: OON62158.1 (DNA-binding response regulator); OON62159.1 (Sensor histidine kinase); OON64682.1 (DNA-binding response regulator); OON63377.1 (Sensor histidine kinase); OON60263.1 (Sensor histidine kinase); OON60264.1 (DNA-binding response regulator); OON60397.1 (Hypothetical protein); OON60398.1 (DNA-binding response regulator)
Mixed, incl. beta-Alanine metabolism, and Peptidyl-serine acetylation: OON64207.1 (Methylmalonate-semialdehyde dehydrogenase (CoA acylating)); OON64208.1 (Aspartate aminotransferase family protein); OON64209.1 (GNAT family N-acetyltransferase); OON64210.1 (Hypothetical protein); OON64211.1 (Hypothetical protein); OON64212.1 (Sensor histidine kinase); OON64213.1 (DNA-binding response regulator)
Mixed, incl. Ribbon-helix-helix, and CocE/Serine esterase: OON64346.1 (Hypothetical protein); OON64347.1 (Hypothetical protein); OON64348.1 (Hypothetical protein); OON64349.1 (Hypothetical protein); OON59394.1 (Hypothetical protein); OON59395.1 (3-methyladenine DNA glycosylase)
Excinuclease repair complex: uvrB (Excinuclease ABC subunit B); uvrC (Excinuclease ABC subunit C); mfd (Transcription-repair coupling factor); OON64400.1 (DNA helicase II); OON61212.1 (Excinuclease ABC subunit A); uvrA (Excinuclease ABC subunit A)
Mixed, incl. Aldehyde oxidase/xanthine dehydrogenase, a/b hammerhead, and [2Fe-2S]-binding: OON62178.1 (Xaa-Pro dipeptidase); OON62522.1 (Isoquinoline 1-oxidoreductase); OON62523.1 ((2Fe-2S)-binding protein); dctA (C4-dicarboxylate transporter DctA); OON62571.1 (Amidohydrolase); OON62732.1 (Hypothetical protein); OON62835.1 (Aldehyde oxidase); OON62836.1 (FAD-binding molybdopterin dehydrogenase); OON62837.1 ((2Fe-2S)-binding protein); OON63262.1 (Hypothetical protein); OON63263.1 (Aldehyde dehydrogenase); OON63264.1 (Isoquinoline 1-oxidoreductase subunit); OON63298.1 (Aldehyde dehydrogenase iron-sulfur subunit); OON63299.1 (Molybdopterin dehydrogenase); OON63300.1 (Xanthine dehydrogenase); OON64696.1 (Acylaldehyde oxidase); OON64198.1 (Hypothetical protein); OON64200.1 (Allantoate amidohydrolase); OON64252.1 (Guanine deaminase); OON64253.1 (Xanthine dehydrogenase accessory protein XdhC); OON64254.1 (Xanthine dehydrogenase molybdopterin binding subunit); OON64762.1 (Xanthine dehydrogenase small subunit); OON64255.1 (Allantoinase); OON64256.1 (Hydroxyisourate hydrolase); OON64530.1 (Aldehyde dehydrogenase); OON64531.1 ((2Fe-2S)-binding protein); OON60286.1 (Amidohydrolase); OON60287.1 (Dicarboxylate/amino acid:cation symporter); pyrC (Dihydroorotase); OON60290.1 (Hypothetical protein); OON60291.1 (Dehydrogenase); OON60292.1 (Glyoxalase/bleomycin resistance/extradiol dioxygenase family protein); OON60511.1 (Histidine utilization repressor); OON60513.1 (Proline hydroxylase); OON61272.1 (Amidohydrolase); hutU (Urocanate hydratase); hutH (Histidine ammonia-lyase); OON60516.1 (N-formylglutamate deformylase); OON60517.1 (Formimidoylglutamate deiminase); OON60518.1 (HutD/Ves family protein); hutI (Imidazolonepropionase); OON60674.1 ((2Fe-2S)-binding protein); OON60675.1 (Aldehyde dehydrogenase); OON60935.1 (IclR family transcriptional regulator); OON60951.1 (Hypothetical protein); OON59657.1 (Molybdopterin-guanine dinucleotide biosynthesis protein MobA); OON59658.1 (Carbon monoxide dehydrogenase); OON59659.1 ((2Fe-2S)-binding protein); OON59678.1 (Amidohydrolase); OON60082.1 (Polysaccharide deacetylase)
Aldehyde oxidase/xanthine dehydrogenase, a/b hammerhead, and [2Fe-2S]-binding: OON62522.1 (Isoquinoline 1-oxidoreductase); OON62523.1 ((2Fe-2S)-binding protein); OON62732.1 (Hypothetical protein); OON62835.1 (Aldehyde oxidase); OON62836.1 (FAD-binding molybdopterin dehydrogenase); OON62837.1 ((2Fe-2S)-binding protein); OON63262.1 (Hypothetical protein); OON63263.1 (Aldehyde dehydrogenase); OON63264.1 (Isoquinoline 1-oxidoreductase subunit); OON63298.1 (Aldehyde dehydrogenase iron-sulfur subunit); OON63299.1 (Molybdopterin dehydrogenase); OON63300.1 (Xanthine dehydrogenase); OON64696.1 (Acylaldehyde oxidase); OON64198.1 (Hypothetical protein); OON64200.1 (Allantoate amidohydrolase); OON64252.1 (Guanine deaminase); OON64253.1 (Xanthine dehydrogenase accessory protein XdhC); OON64254.1 (Xanthine dehydrogenase molybdopterin binding subunit); OON64762.1 (Xanthine dehydrogenase small subunit); OON64255.1 (Allantoinase); OON64256.1 (Hydroxyisourate hydrolase); OON64530.1 (Aldehyde dehydrogenase); OON64531.1 ((2Fe-2S)-binding protein); OON60674.1 ((2Fe-2S)-binding protein); OON60675.1 (Aldehyde dehydrogenase); OON60951.1 (Hypothetical protein); OON59657.1 (Molybdopterin-guanine dinucleotide biosynthesis protein MobA); OON59658.1 (Carbon monoxide dehydrogenase); OON59659.1 ((2Fe-2S)-binding protein); OON60082.1 (Polysaccharide deacetylase)
Aldehyde oxidase/xanthine dehydrogenase, a/b hammerhead, and [2Fe-2S]-binding: OON62522.1 (Isoquinoline 1-oxidoreductase); OON62523.1 ((2Fe-2S)-binding protein); OON62835.1 (Aldehyde oxidase); OON62836.1 (FAD-binding molybdopterin dehydrogenase); OON62837.1 ((2Fe-2S)-binding protein); OON63298.1 (Aldehyde dehydrogenase iron-sulfur subunit); OON63299.1 (Molybdopterin dehydrogenase); OON63300.1 (Xanthine dehydrogenase); OON64696.1 (Acylaldehyde oxidase); OON64530.1 (Aldehyde dehydrogenase); OON64531.1 ((2Fe-2S)-binding protein); OON60674.1 ((2Fe-2S)-binding protein); OON60675.1 (Aldehyde dehydrogenase); OON60951.1 (Hypothetical protein); OON59657.1 (Molybdopterin-guanine dinucleotide biosynthesis protein MobA); OON59658.1 (Carbon monoxide dehydrogenase); OON59659.1 ((2Fe-2S)-binding protein)
[2Fe-2S]-binding, and Aldehyde oxidase/xanthine dehydrogenase, a/b hammerhead: OON62522.1 (Isoquinoline 1-oxidoreductase); OON62523.1 ((2Fe-2S)-binding protein); OON62835.1 (Aldehyde oxidase); OON62836.1 (FAD-binding molybdopterin dehydrogenase); OON62837.1 ((2Fe-2S)-binding protein); OON63298.1 (Aldehyde dehydrogenase iron-sulfur subunit); OON63299.1 (Molybdopterin dehydrogenase); OON63300.1 (Xanthine dehydrogenase); OON60951.1 (Hypothetical protein); OON59657.1 (Molybdopterin-guanine dinucleotide biosynthesis protein MobA); OON59658.1 (Carbon monoxide dehydrogenase); OON59659.1 ((2Fe-2S)-binding protein)
Carboxylate reductase activity, and Aldehyde oxidase/xanthine dehydrogenase, a/b hammerhead superfamily: OON62835.1 (Aldehyde oxidase); OON62836.1 (FAD-binding molybdopterin dehydrogenase); OON62837.1 ((2Fe-2S)-binding protein); OON63298.1 (Aldehyde dehydrogenase iron-sulfur subunit); OON63299.1 (Molybdopterin dehydrogenase); OON63300.1 (Xanthine dehydrogenase)
Mixed, incl. Aldehyde oxidase/xanthine dehydrogenase, and XdhC- CoxI: OON64198.1 (Hypothetical protein); OON64252.1 (Guanine deaminase); OON64253.1 (Xanthine dehydrogenase accessory protein XdhC); OON64254.1 (Xanthine dehydrogenase molybdopterin binding subunit); OON64762.1 (Xanthine dehydrogenase small subunit); OON64256.1 (Hydroxyisourate hydrolase); OON60082.1 (Polysaccharide deacetylase)
Mixed, incl. Histidine catabolic process, and Amidohydrolase family: OON62178.1 (Xaa-Pro dipeptidase); dctA (C4-dicarboxylate transporter DctA); OON62571.1 (Amidohydrolase); OON60286.1 (Amidohydrolase); OON60287.1 (Dicarboxylate/amino acid:cation symporter); pyrC (Dihydroorotase); OON60290.1 (Hypothetical protein); OON60291.1 (Dehydrogenase); OON60292.1 (Glyoxalase/bleomycin resistance/extradiol dioxygenase family protein); OON60511.1 (Histidine utilization repressor); OON60513.1 (Proline hydroxylase); OON61272.1 (Amidohydrolase); hutU (Urocanate hydratase); hutH (Histidine ammonia-lyase); OON60516.1 (N-formylglutamate deformylase); OON60517.1 (Formimidoylglutamate deiminase); OON60518.1 (HutD/Ves family protein); hutI (Imidazolonepropionase); OON60935.1 (IclR family transcriptional regulator); OON59678.1 (Amidohydrolase)
Histidine catabolic process, and Transcription regulator IclR, N-terminal: OON62178.1 (Xaa-Pro dipeptidase); OON60511.1 (Histidine utilization repressor); hutU (Urocanate hydratase); hutH (Histidine ammonia-lyase); OON60516.1 (N-formylglutamate deformylase); OON60517.1 (Formimidoylglutamate deiminase); OON60518.1 (HutD/Ves family protein); hutI (Imidazolonepropionase); OON60935.1 (IclR family transcriptional regulator); OON59678.1 (Amidohydrolase)
Histidine metabolism, and Hydrolase activity, acting on carbon-nitrogen (but not peptide) bonds, in linear amidines: hutU (Urocanate hydratase); hutH (Histidine ammonia-lyase); OON60516.1 (N-formylglutamate deformylase); OON60517.1 (Formimidoylglutamate deiminase); hutI (Imidazolonepropionase)
Mixed, incl. Dihydroorotase activity, and Sodium:dicarboxylate symporter: OON60286.1 (Amidohydrolase); OON60287.1 (Dicarboxylate/amino acid:cation symporter); pyrC (Dihydroorotase); OON60290.1 (Hypothetical protein); OON60291.1 (Dehydrogenase); OON60292.1 (Glyoxalase/bleomycin resistance/extradiol dioxygenase family protein)
Mixed, incl. Amino acid permease, and PTR2 family proton/oligopeptide symporter, conserved site: OON62902.1 (Aromatic amino acid transporter AroP); OON63214.1 (MFS transporter); OON63613.1 (Hypothetical protein); OON63615.1 (Transcriptional regulator); OON60698.1 (Hypothetical protein)
Topoisomerase: gyrA (DNA gyrase subunit A); yacG (DNA gyrase inhibitor YacG); parC (DNA topoisomerase IV subunit A); parE (DNA topoisomerase IV subunit B); gyrB (DNA topoisomerase (ATP-hydrolyzing) subunit B)
Mixed, incl. AsnC-type HTH domain, and LysE type translocator: OON61974.1 (Hypothetical protein); OON61975.1 (Hypothetical protein); OON64562.1 (AsnC family transcriptional regulator); OON62392.1 (AsnC family transcriptional regulator); OON62634.1 (Lysine transporter LysE); OON62747.1 (Hypothetical protein); OON63307.1 (Peptidase M28); OON63308.1 (Serine/threonine protein phosphatase); OON63309.1 (Hypothetical protein); OON63312.1 (Hypothetical protein); OON63313.1 (SH3 domain-containing protein); OON63544.1 (Hypothetical protein); OON63617.1 (Hypothetical protein); OON63650.1 (Hypothetical protein); OON64302.1 (Hypothetical protein); OON64303.1 (Hypothetical protein); OON60599.1 (AsnC family transcriptional regulator); OON61325.1 (Hypothetical protein); OON61082.1 (Thioesterase); OON61086.1 (TetR family transcriptional regulator); OON59649.1 (Lysine transporter LysE); OON59847.1 (D-alanyl-D-alanine carboxypeptidase); OON59988.1 (Hypothetical protein); OON60023.1 (AsnC family transcriptional regulator); B0920_23555 (Hypothetical protein); OON59365.1 (DNA-binding protein HU); OON59587.1 (Hypothetical protein); OON59366.1 (Hypothetical protein); OON59381.1 (Amino acid transporter); OON59382.1 (Transcriptional regulator ArgP); OON59397.1 (AsnC family transcriptional regulator); OON59407.1 (ArsR family transcriptional regulator); OON59420.1 (Hypothetical protein); OON59460.1 (Transposase); OON59461.1 (Energy-dependent translational throttle protein EttA); OON59462.1 (EamA family transporter); kup (Potassium transporter Kup)
Mixed, incl. LysE type translocator, and Peptidase M28: OON61974.1 (Hypothetical protein); OON61975.1 (Hypothetical protein); OON62634.1 (Lysine transporter LysE); OON63307.1 (Peptidase M28); OON63308.1 (Serine/threonine protein phosphatase); OON63309.1 (Hypothetical protein); OON63312.1 (Hypothetical protein); OON63313.1 (SH3 domain-containing protein); OON63617.1 (Hypothetical protein); OON61325.1 (Hypothetical protein); OON61082.1 (Thioesterase); OON61086.1 (TetR family transcriptional regulator); OON59649.1 (Lysine transporter LysE); OON59847.1 (D-alanyl-D-alanine carboxypeptidase); OON59988.1 (Hypothetical protein); B0920_23555 (Hypothetical protein); OON59365.1 (DNA-binding protein HU); OON59587.1 (Hypothetical protein); OON59366.1 (Hypothetical protein)
Mixed, incl. LysE type translocator, and Peptidase family M28: OON61974.1 (Hypothetical protein); OON61975.1 (Hypothetical protein); OON62634.1 (Lysine transporter LysE); OON63617.1 (Hypothetical protein); OON61325.1 (Hypothetical protein); OON61082.1 (Thioesterase); OON61086.1 (TetR family transcriptional regulator); OON59649.1 (Lysine transporter LysE); OON59988.1 (Hypothetical protein); B0920_23555 (Hypothetical protein); OON59365.1 (DNA-binding protein HU); OON59587.1 (Hypothetical protein); OON59366.1 (Hypothetical protein)
LysE type translocator, and SnoaL-like domain: OON61974.1 (Hypothetical protein); OON61975.1 (Hypothetical protein); OON62634.1 (Lysine transporter LysE); OON59649.1 (Lysine transporter LysE); OON59988.1 (Hypothetical protein)
Mixed, incl. Histone-like DNA-binding protein, conserved site, and BrnA antitoxin of type II toxin-antitoxin system: OON63617.1 (Hypothetical protein); B0920_23555 (Hypothetical protein); OON59365.1 (DNA-binding protein HU); OON59587.1 (Hypothetical protein); OON59366.1 (Hypothetical protein)
Mixed, incl. PXPV repeat, and Peptidase family M20/M25/M40: OON63307.1 (Peptidase M28); OON63308.1 (Serine/threonine protein phosphatase); OON63309.1 (Hypothetical protein); OON63312.1 (Hypothetical protein); OON63313.1 (SH3 domain-containing protein); OON59847.1 (D-alanyl-D-alanine carboxypeptidase)
Mixed, incl. AsnC-type HTH domain, and Glycine transporter: OON64562.1 (AsnC family transcriptional regulator); OON62392.1 (AsnC family transcriptional regulator); OON62747.1 (Hypothetical protein); OON63544.1 (Hypothetical protein); OON63650.1 (Hypothetical protein); OON64302.1 (Hypothetical protein); OON64303.1 (Hypothetical protein); OON60599.1 (AsnC family transcriptional regulator); OON60023.1 (AsnC family transcriptional regulator); OON59381.1 (Amino acid transporter); OON59382.1 (Transcriptional regulator ArgP); OON59397.1 (AsnC family transcriptional regulator); OON59407.1 (ArsR family transcriptional regulator); OON59420.1 (Hypothetical protein); OON59460.1 (Transposase); OON59461.1 (Energy-dependent translational throttle protein EttA); OON59462.1 (EamA family transporter); kup (Potassium transporter Kup)
Mixed, incl. Glycine transporter, and Transposase IS200 like: OON62747.1 (Hypothetical protein); OON63544.1 (Hypothetical protein); OON59420.1 (Hypothetical protein); OON59460.1 (Transposase); OON59461.1 (Energy-dependent translational throttle protein EttA); OON59462.1 (EamA family transporter); kup (Potassium transporter Kup)
AsnC-type HTH domain: OON64562.1 (AsnC family transcriptional regulator); OON64302.1 (Hypothetical protein); OON64303.1 (Hypothetical protein); OON60599.1 (AsnC family transcriptional regulator); OON60023.1 (AsnC family transcriptional regulator); OON59397.1 (AsnC family transcriptional regulator); OON59407.1 (ArsR family transcriptional regulator)
Mostly uncharacterized, incl. PmbA/TldA metallopeptidase domain 1, and Transcriptional regulator TetR, C-terminal, Proteobacteria type: OON61951.1 (Hypothetical protein); OON64540.1 (Hypothetical protein); OON61952.1 (Hypothetical protein); OON61953.1 (Hypothetical protein); OON61954.1 (Adenylate cyclase); OON61955.1 (Serine hydrolase); OON62096.1 (Transposase); OON62097.1 (Glyoxalase); OON62098.1 (Hypothetical protein); OON62099.1 (Ketosteroid isomerase); OON63113.1 (Peptidylprolyl isomerase); OON63114.1 (NAD(FAD)-utilizing dehydrogenase); OON63115.1 (Hypothetical protein); OON63116.1 (Transcriptional regulator); OON63117.1 (Alpha/beta hydrolase); OON63118.1 (Hypothetical protein); OON64023.1 (Antibiotic biosynthesis monooxygenase); OON64042.1 (Hypothetical protein); OON64049.1 (Hypothetical protein); OON64050.1 (Glyoxalase); OON64145.1 (Metalloprotease TldD); OON64146.1 (Hypothetical protein); OON64417.1 (Hydrolase); OON64418.1 (TetR family transcriptional regulator); OON60332.1 (Hypothetical protein); OON60333.1 (Hypothetical protein); OON60334.1 (Hypothetical protein); OON60559.1 (Metalloprotease PmbA); OON60560.1 (Hypothetical protein); OON60561.1 (Hypothetical protein); OON60683.1 (Hypothetical protein); OON60704.1 (DUF3052 domain-containing protein); OON60851.1 (Esterase); OON60901.1 (Hypothetical protein); OON60902.1 (TetR family transcriptional regulator); OON61329.1 (AAA family ATPase); OON59956.1 (Hypothetical protein); OON59957.1 (Hypothetical protein); OON59958.1 (N-terminal double-transmembrane domain-containing protein); OON59959.1 (Hypothetical protein); OON59960.1 (AAA family ATPase); OON59961.1 (Twin-arginine translocation pathway signal); OON59962.1 (Peptidase C69); OON59963.1 (TldD protein); OON59964.1 (Peptidase C69); OON59965.1 (TldD protein)
Mixed, incl. PmbA/TldA metallopeptidase domain 1, and Transcriptional regulator TetR, C-terminal, Proteobacteria type: OON61951.1 (Hypothetical protein); OON64540.1 (Hypothetical protein); OON61952.1 (Hypothetical protein); OON61953.1 (Hypothetical protein); OON61954.1 (Adenylate cyclase); OON61955.1 (Serine hydrolase); OON64145.1 (Metalloprotease TldD); OON64146.1 (Hypothetical protein); OON64417.1 (Hydrolase); OON64418.1 (TetR family transcriptional regulator); OON60559.1 (Metalloprotease PmbA); OON60560.1 (Hypothetical protein); OON60561.1 (Hypothetical protein); OON60851.1 (Esterase); OON60901.1 (Hypothetical protein); OON60902.1 (TetR family transcriptional regulator); OON59956.1 (Hypothetical protein); OON59957.1 (Hypothetical protein); OON59958.1 (N-terminal double-transmembrane domain-containing protein); OON59959.1 (Hypothetical protein); OON59960.1 (AAA family ATPase); OON59961.1 (Twin-arginine translocation pathway signal); OON59962.1 (Peptidase C69); OON59963.1 (TldD protein); OON59964.1 (Peptidase C69); OON59965.1 (TldD protein)
Mixed, incl. PmbA/TldA metallopeptidase domain 1, and Transcriptional regulator TetR, C-terminal, Proteobacteria type: OON64145.1 (Metalloprotease TldD); OON64146.1 (Hypothetical protein); OON64417.1 (Hydrolase); OON64418.1 (TetR family transcriptional regulator); OON60559.1 (Metalloprotease PmbA); OON60560.1 (Hypothetical protein); OON60561.1 (Hypothetical protein); OON60901.1 (Hypothetical protein); OON60902.1 (TetR family transcriptional regulator); OON59956.1 (Hypothetical protein); OON59957.1 (Hypothetical protein); OON59958.1 (N-terminal double-transmembrane domain-containing protein); OON59959.1 (Hypothetical protein); OON59960.1 (AAA family ATPase); OON59961.1 (Twin-arginine translocation pathway signal); OON59962.1 (Peptidase C69); OON59963.1 (TldD protein); OON59964.1 (Peptidase C69); OON59965.1 (TldD protein)
Mixed, incl. PmbA/TldA metallopeptidase domain 1, and Methanol metabolic process: OON59956.1 (Hypothetical protein); OON59957.1 (Hypothetical protein); OON59958.1 (N-terminal double-transmembrane domain-containing protein); OON59959.1 (Hypothetical protein); OON59960.1 (AAA family ATPase); OON59961.1 (Twin-arginine translocation pathway signal); OON59962.1 (Peptidase C69); OON59963.1 (TldD protein); OON59964.1 (Peptidase C69); OON59965.1 (TldD protein)
Metalloprotease TldD/E, central domain, and Ligase activity, forming nitrogen-metal bonds: OON59956.1 (Hypothetical protein); OON59957.1 (Hypothetical protein); OON59961.1 (Twin-arginine translocation pathway signal); OON59962.1 (Peptidase C69); OON59963.1 (TldD protein)
DNA polymerase activity, and Ribonuclease H domain: OON63074.1 (DNA polymerase III subunit delta); B0920_06900 (Hypothetical protein); dnaQ (DNA polymerase III subunit epsilon); rnhA (Ribonuclease HI); OON63145.1 (SAM-dependent methyltransferase); dnaX (DNA polymerase III subunit gamma/tau); OON60381.1 (DNA polymerase III subunit delta); OON60770.1 (DNA polymerase III subunit alpha); OON60895.1 (DNA polymerase III subunit chi); dnaE2 (Error-prone DNA polymerase); OON59238.1 (Single-stranded DNA-binding protein)
Mixed, incl. Metalloprotease TldD/E, central domain: OON64145.1 (Metalloprotease TldD); OON64146.1 (Hypothetical protein); OON60559.1 (Metalloprotease PmbA); OON60560.1 (Hypothetical protein); OON60561.1 (Hypothetical protein)
Mixed, incl. CYTH domain, and Metallocarboxypeptidase activity: OON61951.1 (Hypothetical protein); OON61952.1 (Hypothetical protein); OON61953.1 (Hypothetical protein); OON61954.1 (Adenylate cyclase); OON61955.1 (Serine hydrolase)
DNA polymerase III complex: OON63074.1 (DNA polymerase III subunit delta); dnaX (DNA polymerase III subunit gamma/tau); OON60381.1 (DNA polymerase III subunit delta); OON60770.1 (DNA polymerase III subunit alpha); OON60895.1 (DNA polymerase III subunit chi)
Mostly uncharacterized, incl. Glyoxalase/Bleomycin resistance protein/Dioxygenase superfamily, and HI0933-like insert domain superfamily: OON62096.1 (Transposase); OON62097.1 (Glyoxalase); OON62098.1 (Hypothetical protein); OON62099.1 (Ketosteroid isomerase); OON63113.1 (Peptidylprolyl isomerase); OON63114.1 (NAD(FAD)-utilizing dehydrogenase); OON63115.1 (Hypothetical protein); OON63116.1 (Transcriptional regulator); OON63117.1 (Alpha/beta hydrolase); OON63118.1 (Hypothetical protein); OON64023.1 (Antibiotic biosynthesis monooxygenase); OON64042.1 (Hypothetical protein); OON64049.1 (Hypothetical protein); OON64050.1 (Glyoxalase); OON60332.1 (Hypothetical protein); OON60333.1 (Hypothetical protein); OON60334.1 (Hypothetical protein); OON60683.1 (Hypothetical protein); OON60704.1 (DUF3052 domain-containing protein); OON61329.1 (AAA family ATPase)
Mixed, incl. Glyoxalase/Bleomycin resistance protein/Dioxygenase superfamily, and O-acetyltransferase activity: OON62096.1 (Transposase); OON62097.1 (Glyoxalase); OON62098.1 (Hypothetical protein); OON62099.1 (Ketosteroid isomerase); OON64023.1 (Antibiotic biosynthesis monooxygenase); OON64042.1 (Hypothetical protein); OON64049.1 (Hypothetical protein); OON64050.1 (Glyoxalase); OON60332.1 (Hypothetical protein); OON60333.1 (Hypothetical protein); OON60334.1 (Hypothetical protein); OON60683.1 (Hypothetical protein); OON60704.1 (DUF3052 domain-containing protein); OON61329.1 (AAA family ATPase)
Mixed, incl. Glyoxalase-like domain, group 6, and SnoaL-like domain: OON62096.1 (Transposase); OON62097.1 (Glyoxalase); OON62098.1 (Hypothetical protein); OON62099.1 (Ketosteroid isomerase); OON64050.1 (Glyoxalase)
Mixed, incl. O-acetyltransferase activity, and Rad50/SbcC-type AAA domain: OON64023.1 (Antibiotic biosynthesis monooxygenase); OON60332.1 (Hypothetical protein); OON60333.1 (Hypothetical protein); OON60334.1 (Hypothetical protein); OON60683.1 (Hypothetical protein); OON61329.1 (AAA family ATPase)
Mixed, incl. HI0933-like insert domain superfamily, and Alpha/beta hydrolase family: OON63113.1 (Peptidylprolyl isomerase); OON63114.1 (NAD(FAD)-utilizing dehydrogenase); OON63115.1 (Hypothetical protein); OON63116.1 (Transcriptional regulator); OON63117.1 (Alpha/beta hydrolase); OON63118.1 (Hypothetical protein)
